Fatty acid biosynthesis in Salipiger bermudensis HTCC2601

Class: Lipid metabolism. Proteins placed by automatic annotation (unreviewed entries).

Member: enoyl-[acyl-carrier-protein] reductase (NADH) (EC 1.3.1.9). Genes: R2601_20296 (Q0FGX9), R2601_08816 (Q0FJ61), R2601_24769 (Q0FMD1)
  a 2,3-saturated acyl-[ACP] + NAD(+) = a (2E)-enoyl-[ACP] + NADH + H(+) [RHEA:10240]
Member: beta-ketoacyl-[acyl-carrier-protein] synthase III (EC 2.3.1.180). Genes: fabH (R2601_26016, Q0FTJ2)
  malonyl-[ACP] + acetyl-CoA + H(+) = 3-oxobutanoyl-[ACP] + CO2 + CoA [RHEA:12080]
Member: 3-hydroxyacyl-[acyl-carrier-protein] dehydratase (EC 4.2.1.59). Genes: R2601_08796 (Q0FJ65)
  a (3R)-hydroxyacyl-[ACP] = a (2E)-enoyl-[ACP] + H2O [RHEA:13097]
Member: 3-oxoacyl-[acyl-carrier-protein] reductase (EC 1.1.1.100). Genes: R2601_24270 (Q0FKC5)
  a (3R)-hydroxyacyl-[ACP] + NADP(+) = a 3-oxoacyl-[ACP] + NADPH + H(+) [RHEA:17397]
Member: beta-ketoacyl-[acyl-carrier-protein] synthase I (EC 2.3.1.41); beta-ketoacyl-[acyl-carrier-protein] synthase II (EC 2.3.1.179). Genes: R2601_23750 (Q0FL35)
  a fatty acyl-[ACP] + malonyl-[ACP] + H(+) = a 3-oxoacyl-[ACP] + holo-[ACP] + CO2 [RHEA:22836]
  (9Z)-hexadecenoyl-[ACP] + malonyl-[ACP] + H(+) = 3-oxo-(11Z)-octadecenoyl-[ACP] + holo-[ACP] + CO2 [RHEA:55040]
Other members. Genes: R2601_18453 (Q0FI31), acpP (R2601_24275, Q0FKC4)
